# Degradation of flavonoids - Segatella copri
KEGG pathway pcoi00946
Organism: Segatella copri (Prokaryotes > Bacteria > Bacteroidota > Segatella)
The steps and any description are KEGG's general ones. This genome's genes are matched to them by orthology.
Only part of this genome's gene assignments is listed here.
Class: Metabolism > Biosynthesis of other secondary metabolites

Reactions
Daidzin => Daidzein. Daidzin + H2O <=> Daidzein + beta-D-Glucose (R13051, EC 3.2.1.21). Catalysed by beta-glucosidase: LK433_01300, LK433_12990.
Genistin => Genistein. Genistin + H2O <=> Genistein + beta-D-Glucose (R13052, EC 3.2.1.21). Catalysed by beta-glucosidase: LK433_01300, LK433_12990.
Isoquercitrin => Quercetin. Isoquercitrin + H2O <=> Quercetin + beta-D-Glucose (R13065, EC 3.2.1.21). Catalysed by beta-glucosidase: LK433_01300, LK433_12990.
Naringenin 7-O-beta-D-glucoside => Naringenin. Naringenin 7-O-beta-D-glucoside + H2O <=> Naringenin + beta-D-Glucose (R13081, EC 3.2.1.21). Catalysed by beta-glucosidase: LK433_01300, LK433_12990.
